Organism: Malus domestica
Source: MapMan bin assignment (PLAZA 5.0)

Genes assigned to this bin (2):
- MD02G1256300
- MD07G1064100

MapMan bin: Secondary metabolism > terpenoids > mevalonate pathway > mevalonate diphosphate decarboxylase
Identifier: 9.1.1.6
Parent bin: Secondary metabolism > terpenoids > mevalonate pathway
